Pathway: Ribosome biogenesis in eukaryotes - Cronobacter universalis
KEGG pathway cui03008
Organism: Cronobacter universalis (Prokaryotes > Bacteria > Enterobacteria > Cronobacter)
Projected from a reference pathway through KEGG orthologs, so not all of it need apply to this organism.
Only part of this genome's gene assignments is listed here.
Class: Genetic Information Processing > Translation

[Genes]
rnc (AFK65_14850): ribonuclease III [K03685; EC 3.1.26.3]
AFK65_17270: oligoribonuclease [K13288; EC 3.1.-.-]
